MapMan bin: Amino acid metabolism > amino acid degradation > branched-chain amino acids > leucine > methylglutaconyl-CoA hydratase
Species: Chenopodium quinoa
Database: MapMan bin assignment (MapMan store resource 546)
Identifier: 4.6.7.5.3
Parent bin: Amino acid metabolism > amino acid degradation > branched-chain amino acids > leucine

Genes assigned to this bin (2):
- aur62007136-ra
- aur62018877-ra
